Organism: Arabidopsis halleri
Source: PlantRegMap
Method: promoter motif matches that lie in conserved elements or pass the FunTFBS conservation filter

Targets with a functional binding site (FunTFBS) (5):
Araha.21241s0004, Araha.24257s0001, Araha.3702s0008, Araha.47651s0003, Araha.9818s0004

Targets with a motif in a conserved element (32):
Araha.5115s0001, Araha.20324s0001, Araha.1918s0012, Araha.55679s0002, Araha.18704s0001, Araha.11756s0016, Araha.0689s0017, Araha.64658s0003, Araha.18637s0002, Araha.28487s0001, Araha.1435s0001, Araha.7962s0007, Araha.1657s0011, Araha.31379s0001, Araha.13920s0010, Araha.18842s0004, Araha.3034s0044, Araha.3034s0016, Araha.7761s0003, Araha.7254s0003, Araha.23752s0005, Araha.11756s0257, Araha.3179s0010, Araha.37045s0003, Araha.1298s0017,
Araha.3451s0008, Araha.17962s0003, Araha.5821s0013, Araha.22300s0001, Araha.10976s0012, Araha.46031s0003, Araha.4425s0010

Regulon: Araha.38479s0007 targets
